# A6HQQ1
Organism: Rattus norvegicus (translated from human by orthology)
Evidence: text mining, prediction, high-throughput screens or automatic expansion of pathway diagrams; not curated as such by hand
Identifier: A6HQQ1

Text-mined or predicted regulation:
1. Transcription factors without a cited paper, each regulates transcription of A6HQQ1: A0A8I5ZMQ8, A6IHU9, Egr1, Esr1, Foxa1, Gata2, Gata3, Hnf4a, Mitf, Prdm14, Tfap2c [PAZAR, DoRothEA confidence D]; A6JDG0, Mafb [ReMap, DoRothEA confidence D]; Foxp1 [ARACNe-GTEx, ReMap, DoRothEA confidence C]; Tp53 [PAZAR, ReMap, DoRothEA confidence B]